Heme O biosynthesis in Hydrogenophaga pseudoflava

Class: Porphyrin-containing compound metabolism. Proteins placed by automatic annotation (unreviewed entries).

Sub-pathway: heme O from protoheme
Step 1 of 1: heme o synthase (EC 2.5.1.141). Genes: ctaB (HPF_04775, A0A4P6WXD2)
  heme b + (2E,6E)-farnesyl diphosphate + H2O = Fe(II)-heme o + diphosphate [RHEA:28070]
